Fe-Mo cofactor biosynthesis in Chryseobacterium phosphatilyticum

Class: Cofactor biosynthesis. Proteins placed by automatic annotation (unreviewed entries).

Other members. Genes: C1631_011495 (A0A316XGN0)
